Organism: Synechococcus elongatus PCC 7942
Source: SynelCyc 26.5
This pathway was predicted computationally in this organism.

Reactions in order:
1. ethanol + NAD+ <=> acetaldehyde + NADH + H+ (EC 1.1.1.1)
   enzyme: alcohol dehydrogenase, encoded by SYNPCC7942_0459; evidence: computational, PMID 15189570
2. NAD+ + coenzyme A + acetaldehyde => H+ + NADH + acetyl-CoA (EC 1.2.1.10)
   enzyme: aldehyde dehydrogenase, encoded by aldA (SYNPCC7942_0489)

Genes (2): SYNPCC7942_0459, aldA

This is the pathway ethanol degradation I

Identifier: ETOH-ACETYLCOA-ANA-PWY
Synonyms: acetyl-CoA biosynthesis (from alcohol)
Pathway class: Ethanol Degradation
Evidence: computational
